# Biosynthesis of siderophore group nonribosomal peptides - Corynebacterium urealyticum DSM 7111
KEGG pathway cua01053
Organism: Corynebacterium urealyticum DSM 7111 (Prokaryotes > Bacteria > Actinomycetota > Corynebacterium)
The steps and any description are KEGG's general ones. This genome's genes are matched to them by orthology.
Class: Metabolism > Metabolism of terpenoids and polyketides

Reactions:
Chorismate <=> Isochorismate (R01717, EC 5.4.4.2). Catalysed by isochorismate synthase: CU7111_0753.
(2S,3S)-2,3-Dihydro-2,3-dihydroxybenzoate => 2,3-Dihydroxybenzoate. (2S,3S)-2,3-Dihydro-2,3-dihydroxybenzoate + NAD+ <=> 2,3-Dihydroxybenzoate + NADH + H+ (R01505, EC 1.3.1.28). Catalysed by 2,3-dihydro-2,3-dihydroxybenzoate dehydrogenase: entA (CU7111_0322).

Other genes on the map:
mbtG (CU7111_0327): L-lysine 6-monooxygenase [K04793]
